Organism: Leptospira brenneri. Proteins placed by automatic annotation (unreviewed entries).

Sub-pathway: FMN from riboflavin (ATP route)
Step 1 of 1: riboflavin kinase (EC 2.7.1.26); FAD synthase (EC 2.7.7.2). Genes: EHQ30_03905 (A0A2M9Y6P3)
  riboflavin + ATP = FMN + ADP + H(+) [RHEA:14357]
  FMN + ATP + H(+) = FAD + diphosphate [RHEA:17237]

Pathway: FMN biosynthesis (cofactor biosynthesis) in Leptospira brenneri.
